# Starch and sucrose metabolism - Vibrio sp. EJY3
KEGG pathway vej00500
Organism: Vibrio sp. EJY3 (Prokaryotes > Bacteria > other Gammaproteobacteria > Vibrio)
Projected from a reference pathway through KEGG orthologs, so not all of it need apply to this organism.
Class: Metabolism > Carbohydrate metabolism

## Glycogen biosynthesis, glucose-1P => glycogen/starch (module M00854, complete in this genome)
1) D-Glucose 1-phosphate => UDP-glucose. UTP + D-Glucose 1-phosphate <=> Diphosphate + UDP-glucose (R00289, EC 2.7.7.9). Catalysed by UTP--glucose-1-phosphate uridylyltransferase: VEJY3_01180, VEJY3_13895.
2) UDP-glucose => Amylose. UDP-glucose + Amylose <=> UDP + Amylose (R00292, EC 2.4.1.11). Catalysed by glycogen synthase: VEJY3_01110.
3) From the substrate of step 1: D-Glucose 1-phosphate => ADP-glucose. ATP + D-Glucose 1-phosphate <=> Diphosphate + ADP-glucose (R00948, EC 2.7.7.27). Catalysed by glucose-1-phosphate adenylyltransferase: glgC (VEJY3_04755), glgC (VEJY3_20101).
4) ADP-glucose => Amylose. ADP-glucose + Amylose <=> ADP + Amylose (R02421, EC 2.4.1.21). Catalysed by starch synthase: glgA (VEJY3_04760).
5) Amylose <=> Starch (R02110, EC 2.4.1.18). Catalysed by 1,4-alpha-glucan branching enzyme: VEJY3_23701.

## Glycogen degradation, glycogen => glucose-6P (module M00855, complete in this genome)
1) Starch => D-Glucose 1-phosphate. Starch + Orthophosphate <=> Amylose + D-Glucose 1-phosphate (R02111, EC 2.4.1.1). Catalysed by glycogen phosphorylase: VEJY3_23711; 4-alpha-glucanotransferase: malQ (VEJY3_23706); pullulanase: VEJY3_23761.
2) D-Glucose 1-phosphate <=> D-Glucose 6-phosphate (R08639, EC 5.4.2.2). Catalysed by phosphoglucomutase: VEJY3_03815.

## Further reactions
- Starch => Maltodextrin. Starch + n H2O <=> (n+1) Maltodextrin (R11261, EC 3.2.1.68). Catalysed by isoamylase: VEJY3_23786.
- D-Glucose => D-Glucose 6-phosphate. ATP + D-Glucose <=> ADP + D-Glucose 6-phosphate (R00299, EC 2.7.1.2). Catalysed by glucokinase: glk (VEJY3_21716).
- D-Glucose 6-phosphate <=> D-Fructose 6-phosphate (R00771, EC 5.3.1.9). Catalysed by glucose-6-phosphate isomerase: pgi (VEJY3_13980).
- alpha,alpha'-Trehalose 6-phosphate => D-Glucose + D-Glucose 6-phosphate. H2O + alpha,alpha'-Trehalose 6-phosphate <=> D-Glucose + D-Glucose 6-phosphate (R00837, EC 3.2.1.122, 3.2.1.93). Catalysed by trehalose-6-phosphate hydrolase: VEJY3_03275; maltose-6'-phosphate glucosidase: VEJY3_17016.
- alpha,alpha-Trehalose => alpha,alpha'-Trehalose 6-phosphate. alpha,alpha-Trehalose + Protein N(pi)-phospho-L-histidine <=> alpha,alpha'-Trehalose 6-phosphate + Protein histidine (R02780, EC 2.7.1.201). Catalysed by sugar PTS system EIIA component: VEJY3_03605; trehalose PTS system EIIBC or EIIBCA component: VEJY3_03270.
- Cellobiose => D-Glucose. Cellobiose + H2O <=> 2 D-Glucose (R00306, EC 3.2.1.21). Catalysed by beta-glucosidase: VEJY3_18651, VEJY3_22251.
- 6-Phospho-beta-D-glucosyl-(1,4)-D-glucose => D-Glucose 6-phosphate + D-Glucose. 6-Phospho-beta-D-glucosyl-(1,4)-D-glucose + H2O <=> D-Glucose + D-Glucose 6-phosphate (R00839, EC 3.2.1.86). Catalysed by 6-phospho-beta-glucosidase: VEJY3_04365, VEJY3_17241, VEJY3_17251.
- Cellodextrin => Cellobiose + D-Glucose. Cellodextrin + (n-2) H2O <=> (n-2) D-Glucose + Cellobiose (R02887, EC 3.2.1.21). Catalysed by beta-glucosidase: VEJY3_18651, VEJY3_22251.
- Starch <=> Dextrin + Maltose (R02112, EC 3.2.1.1). Catalysed by alpha-amylase: malS (VEJY3_00090), VEJY3_22261, malS (VEJY3_23691).
- Maltose => D-Glucose. Maltose + H2O <=> 2 D-Glucose (R00028, EC 3.2.1.20). Catalysed by alpha-glucosidase: VEJY3_10800.
- Maltose => Maltose 6'-phosphate. Protein N(pi)-phospho-L-histidine + Maltose <=> Protein histidine + Maltose 6'-phosphate (R04111, EC 2.7.1.208). Catalysed by alpha-glucoside PTS system EIICB component: VEJY3_17011, VEJY3_22821; sugar PTS system EIIA component: VEJY3_03605.
- Maltose 6'-phosphate => D-Glucose + D-Glucose 6-phosphate. H2O + Maltose 6'-phosphate <=> D-Glucose + D-Glucose 6-phosphate (R00838, EC 3.2.1.122). Catalysed by maltose-6'-phosphate glucosidase: VEJY3_17016.
- Maltose => D-Glucose + Amylose. Amylose + n D-Glucose <=> n Maltose (R05196, EC 2.4.1.25). Catalysed by 4-alpha-glucanotransferase: malQ.
- Maltodextrin => Maltose. Maltodextrin + H2O <=> Maltose (R11262, EC 3.2.1.1). Catalysed by alpha-amylase: malS, VEJY3_22261.
- Sucrose => D-Glucose + D-Fructose. Sucrose + H2O <=> D-Fructose + D-Glucose (R00801, EC 3.2.1.20, 3.2.1.26). Catalysed by alpha-glucosidase: VEJY3_10800; beta-fructofuranosidase: VEJY3_06215.
- D-Fructose => D-Fructose 6-phosphate. ATP + D-Fructose <=> ADP + D-Fructose 6-phosphate (R00760, EC 2.7.1.4). Catalysed by fructokinase: VEJY3_06220.
- Sucrose => Sucrose 6-phosphate. Sucrose + Protein N(pi)-phospho-L-histidine <=> Sucrose 6-phosphate + Protein histidine (R00811, EC 2.7.1.211). Catalysed by sucrose PTS system EIIBCA or EIIBC component: VEJY3_01750, VEJY3_23796.
- Sucrose 6-phosphate => D-Fructose + D-Glucose 6-phosphate. Sucrose 6-phosphate + H2O <=> D-Fructose + D-Glucose 6-phosphate (R03921, EC 3.2.1.26). Catalysed by beta-fructofuranosidase: VEJY3_06215.
- Sucrose => Levan + D-Glucose. D-Glucose + Levan <=> Sucrose + Levan (R05140, EC 2.4.1.10). Catalysed by levansucrase: VEJY3_24001.
- Levan <=> Levanbiose (R11311, EC 3.2.1.65). Catalysed by levanase: VEJY3_23996.
- beta-D-Glucoside => D-Glucose. beta-D-Glucoside + H2O <=> D-Glucose + ROH (R03527, EC 3.2.1.21). Catalysed by beta-glucosidase: VEJY3_18651, VEJY3_22251.

## Compounds on the reference map, across all species
UDP-glucose; D-Glucose; D-Fructose 6-phosphate; Sucrose; D-Glucose 6-phosphate; D-Fructose; D-Glucose 1-phosphate; Cellobiose; Maltose; Isomaltose; Starch; Dextran; GDP-glucose; ADP-glucose; CDP-glucose; beta-D-Glucose 1-phosphate; alpha,alpha'-Trehalose 6-phosphate; Amylose; Dextrin; Cellulose; beta-D-Glucoside; 1,3-beta-D-Glucan; Cyclomaltodextrin; alpha,alpha-Trehalose; alpha-D-Glucose 1,6-bisphosphate; Levanbiose; Cellodextrin; Maltodextrin; Sucrose 6'-phosphate; Maltose 6'-phosphate; (2,1-beta-D-Fructosyl)n; 6-Phospho-beta-D-glucosyl-(1,4)-D-glucose; 3-Ketosucrose; Levan; 1-alpha-D-[(1->4)-alpha-D-Glucosyl](n-1)-alpha-D-glucopyranoside; Sucrose 6-phosphate; alpha-Maltose 1-phosphate

## Modules complete in this genome
- Glycogen degradation, glycogen => glucose-6P (M00855)
- Glycogen biosynthesis, glucose-1P => glycogen/starch (M00854)

## Related pathways
- Glycolysis / Gluconeogenesis; Amino sugar and nucleotide sugar metabolism
